Organism: Aquirhabdus parva. Proteins placed by automatic annotation (unreviewed entries).

Sub-pathway: L-homoserine from L-aspartate
Step 1 of 3: aspartate kinase (EC 2.7.2.4). Genes: HYN46_08440 (A0A345P6F4)
  L-aspartate + ATP = 4-phospho-L-aspartate + ADP [RHEA:23776]
Step 2 of 3: aspartate-semialdehyde dehydrogenase (EC 1.2.1.11). Genes: asd (HYN46_10580, A0A345P7I7)
  L-aspartate 4-semialdehyde + phosphate + NADP(+) = 4-phospho-L-aspartate + NADPH + H(+) [RHEA:24284]
Step 3 of 3: homoserine dehydrogenase (EC 1.1.1.3). Genes: HYN46_01390 (A0A345P304)
  L-homoserine + NAD(+) = L-aspartate 4-semialdehyde + NADH + H(+) [RHEA:15757]

Sub-pathway: O-succinyl-L-homoserine from L-homoserine
Step 1 of 1: homoserine O-succinyltransferase (EC 2.3.1.46). Genes: metXS (HYN46_00700, A0A345PAX2)
  L-homoserine + succinyl-CoA = O-succinyl-L-homoserine + CoA [RHEA:22008]

Sub-pathway: L-homocysteine from O-succinyl-L-homoserine
Step 1 of 1. Genes: metZ (HYN46_07920, A0A345P658)
  O-succinyl-L-homoserine + hydrogen sulfide = L-homocysteine + succinate [RHEA:27826]

Sub-pathway: L-methionine from L-homocysteine (MetH route)
Step 1 of 1: methionine synthase (EC 2.1.1.13). Genes: HYN46_04205 (A0A345PB72)
  (6S)-5-methyl-5,6,7,8-tetrahydrofolate + L-homocysteine = (6S)-5,6,7,8-tetrahydrofolate + L-methionine [RHEA:11172]

Pathway: L-methionine biosynthesis via de novo pathway (amino-acid biosynthesis) in Aquirhabdus parva.
